Purine synthesis in Paraburkholderia fungorum
Subsystem of Paraburkholderia_fungorum_MAG_07_testmultiplegenomes (TheMEMOLab/SalmonMicrobialGenomeAtlas_SMGA), a genome-scale metabolic model of Paraburkholderia fungorum. It holds 14 reactions and 15 genes.

1. adenylsuccinate lyase, EC 4.3.2.2
   N6-(1,2-Dicarboxyethyl)-AMP ⇌ AMP + Fumarate  (cytosol)
   Genes: (Paraburkholderia_fungorum_MAG_07__testmultiplegenomes.RAST.CDS.6330 or Paraburkholderia_fungorum_MAG_07__testmultiplegenomes.RAST.CDS.8639) or Paraburkholderia_fungorum_MAG_07__testmultiplegenomes.RAST.CDS.6330

2. adenylosuccinate lyase, EC 4.3.2.2
   (S)-2-[5-Amino-1-(5-phospho-D-ribosyl)imidazole-4-carboxamido]succinate ⇌ 5-Amino-1-(5-Phospho-D-ribosyl)imidazole-4-carboxamide + Fumarate  (cytosol)
   Genes: Paraburkholderia_fungorum_MAG_07__testmultiplegenomes.RAST.CDS.8639 or Paraburkholderia_fungorum_MAG_07__testmultiplegenomes.RAST.CDS.6330

3. Phosphoribosylaminoimidazolecarboxamide Formyltransferase, EC 2.1.2.3
   10-Formyltetrahydrofolate + 5-Amino-1-(5-Phospho-D-ribosyl)imidazole-4-carboxamide ⇌ 5-Formamido-1-(5-phospho-D-ribosyl)imidazole-4-carboxamide + 5,6,7,8-Tetrahydrofolate  (cytosol)
   Genes: Paraburkholderia_fungorum_MAG_07__testmultiplegenomes.RAST.CDS.6361

4. IMP Cyclohydrolase, EC 2.1.2.3, 3.5.4.10
   H2O + IMP ⇌ 5-Formamido-1-(5-phospho-D-ribosyl)imidazole-4-carboxamide  (cytosol)
   Genes: Paraburkholderia_fungorum_MAG_07__testmultiplegenomes.RAST.CDS.6361

5. 1-(5-Phosphoribosyl)-5-amino-4-imidazolecarboxamide:pyrophosphate phosphoribosyltransferase
   5-Amino-4-imidazolecarboxyamide + 5-Phospho-alpha-D-ribose 1-diphosphate → 5-Amino-1-(5-Phospho-D-ribosyl)imidazole-4-carboxamide + H+ + Diphosphate  (cytosol)
   Genes: Paraburkholderia_fungorum_MAG_07__testmultiplegenomes.RAST.CDS.5740

6. phosphoribosylaminoimidazole carboxylase (mutase rxn), EC 5.4.99.18
   5-amino-1-(5-phospho-D-ribosyl)imidazole-4-carboxylate ⇌ 5-phosphoribosyl-5-carboxyaminoimidazole  (cytosol)
   Genes: Paraburkholderia_fungorum_MAG_07__testmultiplegenomes.RAST.CDS.6441

7. Glutamine Phosphoribosyldiphosphate Amidotransferase, EC 2.4.2.14
   L-glutamine + H2O + 5-Phospho-alpha-D-ribose 1-diphosphate → L-glutamate + Diphosphate + 5-Phospho-beta-D-ribosylamine  (cytosol)
   Genes: Paraburkholderia_fungorum_MAG_07__testmultiplegenomes.RAST.CDS.2319

8. phosphoribosylglycinamide synthetase
   ATP + Glycine + 5-Phospho-beta-D-ribosylamine → ADP + N1-(5-Phospho-D-ribosyl)glycinamide + H+ + phosphate  (cytosol)
   Genes: Paraburkholderia_fungorum_MAG_07__testmultiplegenomes.RAST.CDS.8212

9. phosphoribosylglycinamide formyltransferase, irreversible
   10-Formyltetrahydrofolate + N1-(5-Phospho-D-ribosyl)glycinamide → N2-Formyl-N1-(5-phospho-D-ribosyl)glycinamide + H+ + 5,6,7,8-Tetrahydrofolate  (cytosol)
   Genes: Paraburkholderia_fungorum_MAG_07__testmultiplegenomes.RAST.CDS.7042

10. Phosphoribosylformylglycinamidine Synthase, EC 6.3.5.3
   ATP + N2-Formyl-N1-(5-phospho-D-ribosyl)glycinamide + L-glutamine + H2O → ADP + 2-(Formamido)-N1-(5-phospho-D-ribosyl)acetamidine + L-glutamate + H+ + phosphate  (cytosol)
   Genes: (Paraburkholderia_fungorum_MAG_07__testmultiplegenomes.RAST.CDS.378 or Paraburkholderia_fungorum_MAG_07__testmultiplegenomes.RAST.CDS.7940 or Paraburkholderia_fungorum_MAG_07__testmultiplegenomes.RAST.CDS.4801) and Paraburkholderia_fungorum_MAG_07__testmultiplegenomes.RAST.CDS.378

11. phosphoribosylaminoimidazole synthase, EC 6.3.3.1
   ATP + 2-(Formamido)-N1-(5-phospho-D-ribosyl)acetamidine → ADP + 5-amino-1-(5-phospho-D-ribosyl)imidazole + 2 H+ + phosphate  (cytosol)
   Genes: Paraburkholderia_fungorum_MAG_07__testmultiplegenomes.RAST.CDS.5919

12. phosphoribosylaminoimidazole carboxylase, EC 6.3.4.18
   5-amino-1-(5-phospho-D-ribosyl)imidazole + ATP + Bicarbonate → 5-phosphoribosyl-5-carboxyaminoimidazole + ADP + H+ + phosphate  (cytosol)
   Genes: Paraburkholderia_fungorum_MAG_07__testmultiplegenomes.RAST.CDS.6442

13. GAR transformylase-T, EC 2.1.2, 2.1.2.-
   ATP + Formate + N1-(5-Phospho-D-ribosyl)glycinamide → ADP + N2-Formyl-N1-(5-phospho-D-ribosyl)glycinamide + H+ + phosphate  (cytosol)
   Genes: Paraburkholderia_fungorum_MAG_07__testmultiplegenomes.RAST.CDS.8256

14. phosphoribosylaminoimidazolesuccinocarboxamide synthase, EC 6.3.2.6
   5-amino-1-(5-phospho-D-ribosyl)imidazole-4-carboxylate + L-aspartate + ATP → (S)-2-[5-Amino-1-(5-phospho-D-ribosyl)imidazole-4-carboxamido]succinate + ADP + H+ + phosphate  (cytosol)
   Genes: Paraburkholderia_fungorum_MAG_07__testmultiplegenomes.RAST.CDS.6440

Genes: Paraburkholderia_fungorum_MAG_07__testmultiplegenomes.RAST.CDS.6330, Paraburkholderia_fungorum_MAG_07__testmultiplegenomes.RAST.CDS.8639, Paraburkholderia_fungorum_MAG_07__testmultiplegenomes.RAST.CDS.5740, Paraburkholderia_fungorum_MAG_07__testmultiplegenomes.RAST.CDS.6361, Paraburkholderia_fungorum_MAG_07__testmultiplegenomes.RAST.CDS.6442, Paraburkholderia_fungorum_MAG_07__testmultiplegenomes.RAST.CDS.6441, Paraburkholderia_fungorum_MAG_07__testmultiplegenomes.RAST.CDS.7042, Paraburkholderia_fungorum_MAG_07__testmultiplegenomes.RAST.CDS.8256, Paraburkholderia_fungorum_MAG_07__testmultiplegenomes.RAST.CDS.2319, Paraburkholderia_fungorum_MAG_07__testmultiplegenomes.RAST.CDS.8212, Paraburkholderia_fungorum_MAG_07__testmultiplegenomes.RAST.CDS.5919, Paraburkholderia_fungorum_MAG_07__testmultiplegenomes.RAST.CDS.6440, Paraburkholderia_fungorum_MAG_07__testmultiplegenomes.RAST.CDS.378, Paraburkholderia_fungorum_MAG_07__testmultiplegenomes.RAST.CDS.7940, Paraburkholderia_fungorum_MAG_07__testmultiplegenomes.RAST.CDS.4801